Organism: Candidatus Syntropharchaeum caldarium. Proteins placed by automatic annotation (unreviewed entries).

Member: molybdopterin molybdotransferase (EC 2.10.1.1). Genes: SCAL_001128 (A0A1F2P986)
  adenylyl-molybdopterin + molybdate = Mo-molybdopterin + AMP + H(+) [RHEA:35047]
Member: cyclic pyranopterin monophosphate synthase (EC 4.6.1.17). Genes: moaC (SCAL_000883, A0A1F2PAG7)
  (8S)-3',8-cyclo-7,8-dihydroguanosine 5'-triphosphate = cyclic pyranopterin phosphate + diphosphate [RHEA:49580]
Other members. Genes: SCAL_001129 (A0A1F2P9I0)

Pathway: molybdopterin biosynthesis (cofactor biosynthesis) in Candidatus Syntropharchaeum caldarium.
